EMBL GEMs Streptomyces rochei NRRL B 2410: Central Metabolism
Organism: Streptomyces rochei NRRL B 2410
7 reactions and 13 genes.
The model file names no subsystems; reactions are grouped by the subsystem or pathway that their identifiers have in BiGG, VMH, KEGG or MetaCyc, so a group may be only a fragment of its pathway.

1. Glycerol-3-phosphate dehydrogenase (FAD) (G3PD), EC 1.1.99.5
   Flavin adenine dinucleotide oxidized + Glycerol 3-phosphate → Dihydroxyacetone phosphate + Flavin adenine dinucleotide reduced  (cytosol)
   Genes: WP_030974806.1

2. Gamma-hydroxybutyrate dehydrogenase (NADPH) (GHBDHy), EC 1.1.1.-, 1.1.1.
   H+ + Nicotinamide adenine dinucleotide phosphate - reduced + Succinic semialdehyde ⇌ Gamma-hydroxybutyrate + Nicotinamide adenine dinucleotide phosphate  (cytosol)
   Genes: WP_086877878.1

3. Isobutyryl-CoA mutase (IBTMr), EC 5.4.99.13
   Butanoyl-CoA ⇌ Isobutyryl-CoA  (cytosol)
   Genes: icmB and P7W03_RS22540

4. Inositol 2-dehydrogenase (INS2D), EC 1.1.1.18
   Myo-Inositol + Nicotinamide adenine dinucleotide → H+ + Nicotinamide adenine dinucleotide - reduced + 2-Inosose  (cytosol)
   Genes: WP_029393748.1 or P7W03_RS28595 or WP_086876753.1

5. 3-oxoacid CoA-transferase (Succinyl-CoA: acetoacetate) (OCOAT1), EC 2.8.3.5
   Acetoacetate + Succinyl-CoA → Acetoacetyl-CoA + Succinate  (cytosol)
   Genes: P7W03_RS30240 and P7W03_RS02215

6. Fumarate reductase / succinate dehydrogenase (irreversible) (periplasmic, membrane potential dissipating) (FRD2rpp)
   Menaquinone 8 [cytosol] + Succinate [cytosol] + 2 H+ [periplasm] → Fumarate [cytosol] + 2 H+ [cytosol] + Menaquinol 8 [cytosol]
   Genes: P7W03_RS31430 and WP_019330438.1 and WP_086878688.1

7. Pyruvate,phosphate dikinase. (PPDK), EC 2.7.9.1
   ATP + Phosphate + Pyruvate → AMP + H+ + Phosphoenolpyruvate + Diphosphate  (cytosol)
   Genes: WP_086877973.1